Receptor: ALK
Organism: Gallus gallus

Ligands in cell-cell communication lists:
- ALKAL1: listed by ConnectomeDB2025; inferred from the human pair; PMID 26630010, 34646012
- FAM150B: listed by ConnectomeDB2025; inferred from the human pair; PMID 26630010, 34646012
- MDK: listed by ConnectomeDB2025; inferred from the human pair; PMID 12122009
- PTN (Pleiotrophin): listed by ConnectomeDB2025; inferred from the human pair; PMID 11278720